# Coenzyme metabolism > iron-sulfur cluster assembly machinery > cytosolic CIA system > assembly phase > scaffold protein (NBP35)

Organism: Capsicum annuum
Source: MapMan bin assignment (PLAZA 5.0)

Genes assigned to this bin (1):
- CAN.G566.35

Identifier: 7.11.3.1.2
Parent bin: Coenzyme metabolism > iron-sulfur cluster assembly machinery > cytosolic CIA system > assembly phase
